Organism: Pradoshia eiseniae. Proteins placed by automatic annotation (unreviewed entries).

Sub-pathway: GMP from XMP (L-Gln route)
Step 1 of 1: GMP synthase (glutamine-hydrolyzing) (EC 6.3.5.2). Genes: guaA (CYL18_16260, A0A2S7MWI7)
  XMP + L-glutamine + ATP + H2O = GMP + L-glutamate + AMP + diphosphate + 2 H(+) [RHEA:11680]

Pathway: GMP biosynthesis (purine metabolism) in Pradoshia eiseniae.
